PpGpp biosynthesis in Brevibacillus invocatus

Class: Purine metabolism. Proteins placed by automatic annotation (unreviewed entries).

Sub-pathway: ppGpp from GTP
Step 1 of 2: GTP diphosphokinase (EC 2.7.6.5). Genes: EDM52_01820 (A0A3M8CMS1)
  GTP + ATP = guanosine 3'-diphosphate 5'-triphosphate + AMP [RHEA:22088]

Not placed at a step:
Other members. Genes: EDM52_23415 (A0A3M8BT97), EDM52_09240 (A0A3M8CJ35)
